Biosynthesis of various plant secondary metabolites - Litchfieldia suaedae
KEGG pathway csua00999
Organism: Litchfieldia suaedae (Prokaryotes > Bacteria > Bacilli > Litchfieldia)
Genes are placed on KEGG's reference pathway by orthology. The organism may not use every step.
Class: Metabolism > Biosynthesis of other secondary metabolites

## Reactions
  L-Methionine => S-Adenosyl-L-methionine. Orthophosphate + Diphosphate + S-Adenosyl-L-methionine <=> ATP + L-Methionine + H2O (R00177, EC 2.5.1.6). Catalysed by S-adenosylmethionine synthetase: IM538_19345.
  3-Dehydroshikimate => 3,5-Dehydroshikimate. 3-Dehydroshikimate + NADP+ <=> 3,5-Dehydroshikimate + NADPH + H+ (R12885, EC 1.1.1.25). Catalysed by shikimate dehydrogenase: IM538_17620.
